One subsystem of Chlorella Ohadii GEM (fayazsoleymani/c_ohadii_GEM), a genome-scale metabolic model of Chlorella ohadii: 6 reactions and 10 genes.
The model file names no subsystems; reactions are grouped by the subsystem or pathway that their identifiers have in BiGG, VMH, KEGG or MetaCyc, so a group may be only a fragment of its pathway.

- D-SEDOHEPTULOSE-7-P + D-glyceraldehyde 3-phosphate -> RIBOSE-5P + D-xylulose 5-phosphate in the chloroplast. sedoheptulose-7-phosphate:D-glyceraldehyde-3-phosphate glycoaldehyde transferase;transketolase (EC 2.2.1.1), encoded by KAI7835555.1. KEGG R01641.
- D-xylulose 5-phosphate -> D-ribulose 5-phosphate in the chloroplast. ribulose-phosphate 3-epimerase;ribulose phosphate 3-epimerase;pentose-5-phosphate 3-epimerase (EC 5.1.3.1), encoded by KAI7843112.1 and KAI7845266.1. KEGG R01529.
- D-ribulose 5-phosphate -> RIBOSE-5P in the chloroplast. ribose-5-phosphate isomerase A;ribose 5-phosphate isomerase (EC 5.3.1.6), encoded by KAI7841747.1. KEGG R01056.
- ATP [chloroplast] + beta-D-fructofuranose 6-phosphate [chloroplast] + 0.000141032 prot_KAI7844818.1 [0] -> beta-D-fructose 1,6-bisphosphate [chloroplast] + H+ [chloroplast] + ADP [chloroplast]. 6-phosphofructose kinase;6-phosphofructokinase (EC 2.7.1.11), encoded by KAI7838960.1. KEGG R00756.
- D-glyceraldehyde 3-phosphate + glycerone phosphate -> beta-D-fructose 1,6-bisphosphate in the chloroplast. fructose-1,6-bisphosphate aldolase;D-fructose-1,6-bisphosphate D-glyceraldehyde-3-phosphate-lyase (glycerone-phosphate-forming);fructose bisphosphate aldolase;fructose-bisphosphate aldolase;D-fructose 1,6-bisphosphate aldolase (EC 4.1.2.13), encoded by KAI7840511.1 or KAI7838013.1 or KAI7844816.1 or KAI7838012.1 or KAI7840764.1. KEGG R01068.
- D-glyceraldehyde 3-phosphate + beta-D-fructofuranose 6-phosphate -> D-xylulose 5-phosphate + D-erythrose 4-phosphate in the chloroplast. D-fructose 6-phosphate:D-glyceraldehyde-3-phosphate glycolaldehydetransferase;transketolase (EC 2.2.1.1), encoded by KAI7835555.1. KEGG R01830.

Subsystem: formaldehyde assimilation II (assimilatory RuMP Cycle)